XMP biosynthesis via de novo pathway in Anolis carolinensis

Class: Purine metabolism. Proteins placed by automatic annotation (unreviewed entries).

Sub-pathway: XMP from IMP
Step 1 of 1: IMP dehydrogenase (EC 1.1.1.205). Genes: IMPDH (G1KMG2)
  IMP + NAD(+) + H2O = XMP + NADH + H(+) [RHEA:11708]
